# Protein homeostasis > ubiquitin-proteasome system > N-degron pathways > Arg/N-degron pathway > N-terminal modification > cysteine oxidase (PCO)

Organism: Petunia axillaris
Source: MapMan bin assignment (PLAZA 5.0)

Genes assigned to this bin (5):
Peaxi162Scf00017g03133, Peaxi162Scf00009g00343, Peaxi162Scf00229g01210, Peaxi162Scf00469g00413, Peaxi162Scf00129g00430

Identifier: 19.2.1.2.1.1
Parent bin: Protein homeostasis > ubiquitin-proteasome system > N-degron pathways > Arg/N-degron pathway > N-terminal modification
